# Biosynthesis of enediyne antibiotics - Mycolicibacter minnesotensis
KEGG pathway mmin01059
Organism: Mycolicibacter minnesotensis (Prokaryotes > Bacteria > Actinomycetota > Mycolicibacter)
The steps and any description are KEGG's general ones. This genome's genes are matched to them by orthology.
Class: Metabolism > Metabolism of terpenoids and polyketides

Enediyne natural products are potent antitumor antibiotics produced by a variety of Actinomycetes. Enediyne has a unique structure consisting of three building blocks: aromatic, sugar and enediyne core. The enediyne core contains two acetylenic groups conjugated to a double bond in a 9- or 10-membered ring, and it is synthesized by an iterative type I polyketide synthase and other tailoring proteins. The 10-membered enediyne such as calicheamicin also contains an allylic trisulfide group, which acts as a trigger for diradical formation. This diagram shows the biosynthesis of C-1027, maduropeptin, neocarzinostatin, kedarcidin and calicheamicin. Some aromatic moieties are synthesized via iterative type I polyketide synthases, and others are derived from chorismate and aromatic amino acids such as tyrosine and azatyrosine. Finally, the aromatic and sugar building blocks are attached to the enediyne core by acyltransferases, condensation enzymes and glucosyltransferases.

## Genes
* MMIN_16420: epoxide hydrolase [K21159]
